Organism: Panicum hallii
Source: MapMan bin assignment (PLAZA 5.0)

Genes assigned to this bin (1):
- Pahal.2G377100

MapMan bin: Protein homeostasis > ubiquitin-proteasome system > ubiquitin-fold protein deconjugation > RUB deconjugation > COP9 signalosome complex > component CSN7
Identifier: 19.2.3.3.1.7
Parent bin: Protein homeostasis > ubiquitin-proteasome system > ubiquitin-fold protein deconjugation > RUB deconjugation > COP9 signalosome complex
